D-Amino acid metabolism - Streptomyces aurantiacus
KEGG pathway sgm00470
Organism: Streptomyces aurantiacus (Prokaryotes > Bacteria > Actinomycetota > Streptomyces)
Genes are placed on KEGG's reference pathway by orthology. The organism may not use every step.
Class: Metabolism > Metabolism of other amino acids

Reactions:
- cis-4-Hydroxy-D-proline => 1-Pyrroline-4-hydroxy-2-carboxylate. cis-4-Hydroxy-D-proline + Acceptor <=> 1-Pyrroline-4-hydroxy-2-carboxylate + Reduced acceptor (R11428, EC 1.5.99.-). Catalysed by D-hydroxyproline dehydrogenase subunit beta: GCM10017557_14140; D-hydroxyproline dehydrogenase subunit alpha: GCM10017557_14120.
- 1-Pyrroline-4-hydroxy-2-carboxylate => 2,5-Dioxopentanoate. 1-Pyrroline-4-hydroxy-2-carboxylate + H2O <=> 2,5-Dioxopentanoate + Ammonia (R02280, EC 3.5.4.22). Catalysed by 1-pyrroline-4-hydroxy-2-carboxylate deaminase: GCM10017557_14110.
- D-Arginine => D-Ornithine. D-Arginine + H2O <=> D-Ornithine + Urea (R02458, EC 3.5.3.10). Catalysed by guanidinobutyrase / D-arginase: speB (GCM10017557_53120).
- L-Alanine <=> D-Alanine (R00401, EC 5.1.1.1). Catalysed by alanine racemase: alr (GCM10017557_49850).
- D-Alanine => D-Alanyl-D-alanine. ATP + 2 D-Alanine <=> ADP + Orthophosphate + D-Alanyl-D-alanine (R01150, EC 6.3.2.4). Catalysed by D-alanine-D-alanine ligase: ddl (GCM10017557_23070).
- D-Glutamine => D-Glutamate. D-Glutamine + H2O <=> D-Glutamate + Ammonia (R01579, EC 3.5.1.2). Catalysed by glutaminase: glsA (GCM10017557_75610); phosphoribosylformylglycinamidine synthase subunit PurQ / glutaminase: purQ (GCM10017557_39970).
- D-Glutamate => UDP-N-acetylmuramoyl-L-alanyl-D-glutamate. ATP + UDP-N-acetylmuramoyl-L-alanine + D-Glutamate <=> ADP + Orthophosphate + UDP-N-acetylmuramoyl-L-alanyl-D-glutamate (R02783, EC 6.3.2.9). Catalysed by UDP-N-acetylmuramoylalanine--D-glutamate ligase: murD (GCM10017557_61120).
- N-Acetyl-D-glutamate <=> N-Acetyl-L-glutamate (R13097, EC 5.1.1.25). Catalysed by L-Ala-D/L-Glu epimerase / N-acetyl-D-glutamate racemase: GCM10017557_07070.
- L-Glutamate <=> D-Glutamate (R00260, EC 5.1.1.3). Catalysed by glutamate racemase: GCM10017557_75320.
- L-Proline <=> D-Proline (R01255, EC 5.1.1.4). Catalysed by proline racemase: GCM10017557_14100.
- LL-2,6-Diaminoheptanedioate <=> meso-2,6-Diaminoheptanedioate (R02735, EC 5.1.1.7). Catalysed by diaminopimelate epimerase: dapF (GCM10017557_21180).
- meso-2,6-Diaminoheptanedioate => L-Lysine. meso-2,6-Diaminoheptanedioate <=> L-Lysine + CO2 (R00451, EC 4.1.1.20). Catalysed by diaminopimelate decarboxylase: lysA (GCM10017557_25660), GCM10017557_31900, GCM10017557_72470, lysA (GCM10017557_76190).

Compounds on the reference map, across all species:
Pyruvate; L-Glutamate; 2-Oxoglutarate; Oxaloacetate; Glycine; L-Alanine; L-Lysine; L-Aspartate; L-Arginine; L-Glutamine; L-Serine; L-Methionine; L-Ornithine; L-Phenylalanine; Acetaldehyde; L-Cysteine; D-Alanine; Putrescine; L-Histidine; L-Proline; Phenylpyruvate; L-Threonine; D-Glutamate; D-Aspartate; 5-Aminopentanoate; 2,5-Dioxopentanoate; D-Ornithine; N-Acetyl-L-glutamate; LL-2,6-Diaminoheptanedioate; meso-2,6-Diaminoheptanedioate; UDP-N-acetylmuramoyl-L-alanyl-D-glutamate; D-Lysine; D-Serine; D-Proline; D-Arginine; D-Cysteine; D-Glutamine; D-Threonine; D-Methionine; D-Alanyl-D-alanine; 5-Amino-2-oxopentanoic acid; Hydroxyproline; 4-Methylthio-2-oxobutanoic acid; Bacitracin; Cadaverine; D-Lombricine; 5-Oxo-D-proline; D-Phenylalanine; N-Phospho-D-lombricine; 6-Amino-2-oxohexanoate; 2-Amino-4-oxopentanoic acid; cis-4-Hydroxy-D-proline; 1-Pyrroline-2-carboxylate; 5-Guanidino-2-oxopentanoate; 5-D-Glutamyl-D-glutamyl-peptide; (2R,4S)-2,4-Diaminopentanoate; O-D-Alanyl-poly(ribitol phosphate); 1-Pyrroline-4-hydroxy-2-carboxylate; D-Alanyl-alanyl-poly(glycerolphosphate); (2R,5S)-2,5-Diaminohexanoate; N-Acetyl-D-phenylalanine; 2-Amino-5-oxohexanoate; Linatine; 2-Oxo-4-hydroxy-5-aminovalerate; Pyrrole-2-carboxylate; D-Histidine; Staphylopine; (2S)-2-Amino-4-{[(1R)-1-carboxy-2-(1H-imidazol-4-yl)ethyl]amino}butanoate; N-Acetyl-D-glutamate

Related pathways:
- Glycolysis / Gluconeogenesis; Citrate cycle (TCA cycle); Alanine, aspartate and glutamate metabolism; Glycine, serine and threonine metabolism; Cysteine and methionine metabolism; Lysine biosynthesis; Lysine degradation; Arginine and proline metabolism; Histidine metabolism; Phenylalanine metabolism; Peptidoglycan biosynthesis; Pyruvate metabolism
